Folate biosynthesis in Varibaculum prostatecancerukia EMRHCC 39

Genome GCF_943169825.2 (Actinomycetota); 7 of 9 orthologous groups present.

- FolE, GTP cyclohydrolase I (COG0302; EC 3.5.4.16): KO216_RS00670 (WP_215522350.1, 188 aa)
  GTP + H2O = 7,8-dihydroneopterin 3'-triphosphate + formate + H(+)
- NIF3, GTP cyclohydrolase II (COG0327; EC 3.5.4.16): KO216_RS04660 (WP_309547351.1, 273 aa)
  GTP + H2O = 7,8-dihydroneopterin 3'-triphosphate + formate + H(+)
- FolB, Dihydroneopterin aldolase (COG1539; EC 4.1.2.25): KO216_RS00680 (WP_215522352.1, 652 aa)
  7,8-dihydroneopterin = 6-hydroxymethyl-7,8-dihydropterin + glycolaldehyde
- FolK, 7,8-dihydro-6-hydroxymethylpterin-pyrophosphokinase (COG0801; EC 2.7.6.3): KO216_RS00680 (WP_215522352.1, 652 aa)
  6-hydroxymethyl-7,8-dihydropterin + ATP = (7,8-dihydropterin-6-yl)methyl diphosphate + AMP + H(+)
- FolP, Dihydropteroate synthase (COG0294; EC 2.5.1.15): KO216_RS00675 (WP_215522351.1, 294 aa)
  (7,8-dihydropterin-6-yl)methyl diphosphate + 4-aminobenzoate = 7,8-dihydropteroate + diphosphate
- FolC, Folylpolyglutamate synthase/Dihydrofolate synthase (COG0285; EC 6.3.2.12;EC 6.3.2.17): KO216_RS05150 (WP_251451867.1, 564 aa)
  7,8-dihydropteroate + L-glutamate + ATP = 7,8-dihydrofolate + ADP + phosphate + H(+); (6S)-5,6,7,8-tetrahydrofolyl-(gamma-L-Glu)(n) + L-glutamate + ATP = (6S)-5,6,7,8-tetrahydrofolyl-(gamma-L-Glu)(n+1) + ADP + phosphate + H(+)
- FolA, Dihydrofolate reductase (COG0262; EC 1.5.1.3): KO216_RS02995 (WP_251451765.1, 174 aa)
  (6S)-5,6,7,8-tetrahydrofolate + NADP(+) = 7,8-dihydrofolate + NADPH + H(+)
Not found in this genome: FolE2 (COG1469), PhoA (COG1785)
